AMP biosynthesis via de novo pathway in Pseudomonas abyssi

Class: Purine metabolism. Proteins placed by automatic annotation (unreviewed entries).

Sub-pathway: AMP from IMP
Step 1 of 2: adenylosuccinate synthase (EC 6.3.4.4). Genes: purA (CNQ84_02980, A0A2A3MLD4), purA (ASB58_02575, A0A395R898)
  IMP + L-aspartate + GTP = N(6)-(1,2-dicarboxyethyl)-AMP + GDP + phosphate + 2 H(+) [RHEA:15753]
Step 2 of 2: adenylosuccinate lyase (EC 4.3.2.2). Genes: CNQ84_16915 (A0A2A3MDW2)
  N(6)-(1,2-dicarboxyethyl)-AMP = fumarate + AMP [RHEA:16853]
  (2S)-2-[5-amino-1-(5-phospho-beta-D-ribosyl)imidazole-4-carboxamido]succinate = 5-amino-1-(5-phospho-beta-D-ribosyl)imidazole-4-carboxamide + fumarate [RHEA:23920]
Step 2 of 2: adenylosuccinate lyase (EC 4.3.2.2). Genes: ASB58_07815 (A0A395RAS1)
  (2S)-2-[5-amino-1-(5-phospho-beta-D-ribosyl)imidazole-4-carboxamido]succinate = 5-amino-1-(5-phospho-beta-D-ribosyl)imidazole-4-carboxamide + fumarate [RHEA:23920]
  N(6)-(1,2-dicarboxyethyl)-AMP = fumarate + AMP [RHEA:16853]
